FAD biosynthesis in Arthrobacter alpinus

Class: Cofactor biosynthesis. Proteins placed by automatic annotation (unreviewed entries).

Sub-pathway: FAD from FMN
Step 1 of 1: FAD synthase (EC 2.7.7.2); riboflavin kinase (EC 2.7.1.26). Genes: AOC05_03840 (A0A0M4RA56)
  FMN + ATP + H(+) = FAD + diphosphate [RHEA:17237]
  riboflavin + ATP = FMN + ADP + H(+) [RHEA:14357]
